MapMan bin: Protein biosynthesis > ribosome biogenesis > small ribosomal subunit (SSU) > SSU processome > pre-40S ribosomal subunit nuclear assembly > UtpB module > assembly factor (PWP2/UTP1)
Species: Anthoceros agrestis
Database: MapMan bin assignment (PLAZA 5.0)
Identifier: 17.1.3.2.1.3.5
Parent bin: Protein biosynthesis > ribosome biogenesis > small ribosomal subunit (SSU) > SSU processome > pre-40S ribosomal subunit nuclear assembly > UtpB module

Genes assigned to this bin (1):
- AagrBONN_evm.TU.Sc2ySwM_228.5273
